One subsystem of AGORA2 Anaerococcus hydrogenalis ACS 025 V Sch4, a genome-scale metabolic model of Anaerococcus hydrogenalis ACS 025 V Sch4, version 2.01: 9 reactions and 9 genes.

reaction | equation | compartment | EC | gene rule | PMID
alpha-amino acid:NADP+ oxidoreductase (deaminating) | alpha-Amino acid + Water + Nicotinamide adenine dinucleotide phosphate ⇌ 2-Oxocarboxylate + Nicotinamide adenine dinucleotide phosphate - reduced + Ammonium | cytosol | - | WP_004818841.1 | -
D-Glyceraldehyde 3-phosphate phosphatase | L-arginine + Glyceraldehyde 3-phosphate ⇌ proton + L-N2-(2-Carboxyethyl)arginine + hydrogenphosphate | cytosol | - | HMPREF9246_RS05015 or WP_004817399.1 | -
Peptidylproline Cis-Trans-Isomerase | Peptidylproline-(Omega=0) ⇌ Peptidylproline-(Omega=180) | cytosol | 5.2.1.8 | WP_004816582.1 or WP_004816692.1 | -
S-Adenosyl-L-Methionine:tRNA Guanine N7-Methyltransferase; | tRNA-Containing-N7-Methylguanine + S-Adenosyl-L-homocysteine + proton ⇌ tRNA-Guanine + S-Adenosyl-L-methionine | cytosol | 2.1.1.33 | WP_004816098.1 | -
alcohol:NAD+ oxidoreductase | 2-Hydroxymethylnaphthalene + Nicotinamide adenine dinucleotide ⇌ 2-Naphthaldehyde + proton + Nicotinamide adenine dinucleotide - reduced | cytosol | - | HMPREF9246_RS07380 or HMPREF9246_RS07095 | -
alcohol:NAD+ oxidoreductase | 1-Hydroxymethylnaphthalene + Nicotinamide adenine dinucleotide ⇌ 1-Naphthaldehyde + proton + Nicotinamide adenine dinucleotide - reduced | cytosol | - | HMPREF9246_RS07380 or HMPREF9246_RS07095 | -
primary_alcohol:NAD+ oxidoreductase | Primary alcohol + Nicotinamide adenine dinucleotide ⇌ Aldehyde + proton + Nicotinamide adenine dinucleotide - reduced | cytosol | - | HMPREF9246_RS07095 or HMPREF9246_RS07380 | -
[Acetyl-CoA carboxylase] phosphate phosphohydrolase | [Acetyl-CoA carboxylase] phosphate + Water ⇌ [Acetyl-CoA carboxylase] + proton + hydrogenphosphate | cytosol | - | CJ192_RS01200 | -
Secondary_alcohol:NAD+ oxidoreductase | Secondary alcohol + Nicotinamide adenine dinucleotide ⇌ proton + Ketone + Nicotinamide adenine dinucleotide - reduced | cytosol | - | HMPREF9246_RS07380 or HMPREF9246_RS07095 | -

Subsystem: Miscellaneous